Menaquinone biosynthesis in Lactococcus garvieae Lg2

Class: Quinol/quinone metabolism. Proteins placed by automatic annotation (unreviewed entries).

Sub-pathway: menaquinol from 1,4-dihydroxy-2-naphthoate
Step 2 of 2: demethylmenaquinone methyltransferase (EC 2.1.1.163). Genes: menG (LCGL_1513, F9VF72)
  a 2-demethylmenaquinol + S-adenosyl-L-methionine = a menaquinol + S-adenosyl-L-homocysteine + H(+) [RHEA:42640]

Not placed at a step:
Member: o-succinylbenzoate--CoA ligase (EC 6.2.1.26). Genes: menE (LCGL_0635, F9VCP4)
  2-succinylbenzoate + ATP + CoA = 2-succinylbenzoyl-CoA + AMP + diphosphate [RHEA:17009]
Member: 2-succinyl-5-enolpyruvyl-6-hydroxy-3-cyclohexene-1-carboxylic-acid synthase (EC 2.2.1.9). Genes: menD (LCGL_0638, F9VCP7)
  isochorismate + 2-oxoglutarate + H(+) = 5-enolpyruvoyl-6-hydroxy-2-succinyl-cyclohex-3-ene-1-carboxylate + CO2 [RHEA:25593]
Member: 2-succinyl-6-hydroxy-2,4-cyclohexadiene-1-carboxylate synthase (EC 4.2.99.20). Genes: menH (LCGL_0637, F9VCP6)
  5-enolpyruvoyl-6-hydroxy-2-succinyl-cyclohex-3-ene-1-carboxylate = (1R,6R)-6-hydroxy-2-succinyl-cyclohexa-2,4-diene-1-carboxylate + pyruvate [RHEA:25597]
Member: 1,4-dihydroxy-2-naphthoyl-CoA synthase (EC 4.1.3.36). Genes: menB (LCGL_0636, F9VCP5)
  2-succinylbenzoyl-CoA + H(+) = 1,4-dihydroxy-2-naphthoyl-CoA + H2O [RHEA:26562]
Other members. Genes: LCGL_0716 (F9VCX5), LCGL_0820 (F9VD79), LCGL_0097 (F9VGS4)
